MapMan bin: Clade-specific metabolism > Brassicaceae > glucosinolate biosynthesis > secondary modifications > benzoyl-CoA ligase (BZO1)
Species: Pisum sativum
Database: MapMan bin assignment (PLAZA 5.0)
Identifier: 30.1.1.10.5
Parent bin: Clade-specific metabolism > Brassicaceae > glucosinolate biosynthesis > secondary modifications

Genes assigned to this bin (1):
- Psat5g143400
